acetaldehyde biosynthesis I

Organism: Anacardium occidentale
Source: CashewCyc enzyme list, placed on PMN pathways by enzyme name (computationally predicted pathway/genome database)

Reaction steps:
1. ethanol + NAD+ <=> acetaldehyde + NADH + H+ (EC 1.1.1.1; ALCOHOL-DEHYDROG-RXN)
   enzyme: alcohol dehydrogenase, encoded by Anaoc.0009s0118, Anaoc.0014s0787, Anaoc.0014s1328, Anaoc.0009s0119, Anaoc.0009s0761, Anaoc.0014s1324, Anaoc.0008s1466, Anaoc.0012s0262, Anaoc.0306s0004, Anaoc.0012s0985, Anaoc.0012s0260, Anaoc.0012s0261, Anaoc.0002s1160, Anaoc.1267s0004, Anaoc.0006s0500, Anaoc.0006s1043, Anaoc.0002s1139, Anaoc.0009s1051, Anaoc.0009s1052, Anaoc.0240s0001

Genes (20): Anaoc.0009s0118, Anaoc.0014s0787, Anaoc.0014s1328, Anaoc.0009s0119, Anaoc.0009s0761, Anaoc.0014s1324, Anaoc.0008s1466, Anaoc.0012s0262, Anaoc.0306s0004, Anaoc.0012s0985, Anaoc.0012s0260, Anaoc.0012s0261, Anaoc.0002s1160, Anaoc.1267s0004, Anaoc.0006s0500, Anaoc.0006s1043, Anaoc.0002s1139, Anaoc.0009s1051, Anaoc.0009s1052, Anaoc.0240s0001

Identifier: PWY-6333
Synonyms: anoxic acetaldehyde biosynthesis; flooding related acetaldehyde biosynthesis
Pathway class: Acetaldehyde Biosynthesis
Linked pathways: pyruvate -> glycolysis I (from glucose 6-phosphate)
Evidence in the reference record: experimental
References: PMID 12857811

Summary (from the reference record of this pathway):
Acetaldehyde is one of the products that are released by plants into the atmosphere. This compound is reactive and of immense interest to atmospheric chemists, who are not able to account for large amounts of biogenic acetaldehyde [PMID 19538397]. This pathway describes the biosynthesis of acetaldehyde under flooding conditions. Under these conditions acetaldehyde is primarily emmited from the roots. One source of acetaldehyde is ethanol, which is produced under anoxic conditions. The ethanol is reduced to acetaldehyde by alcohol dehydrogenase enzymes. Another source for acetaldehyde is pyruvate. The roots use glycosis as the main source of ATP under flooding, resulting in pyruvate formation. The pyruvate is decarboxylated by the pyruvate decarboxylase (PDC) to form acetaldehyde. Pyruvic decarboxylase (PDC) is essential for the survival of plants under anaerobic conditions [PMID 8806407]. Sequence comparison of cis-regulating signals of acetaldehyde dehydrogenase (adh) from different species such as Nicotiana tabacum, Pisum sativum and Zea mays showed that a short stretch of the promoter region may be involved in the anaerobic regulation of plant adh genes [PMID 3309331].
